One subsystem of EMBL GEMs Sporolactobacillus vineae DSM 21990 SL153, a genome-scale metabolic model of Sporolactobacillus vineae DSM 21990 SL153: 7 reactions and 9 genes.
The model file names no subsystems; reactions are grouped by the subsystem or pathway that their identifiers have in BiGG, VMH, KEGG or MetaCyc, so a group may be only a fragment of its pathway.

1. Glyoxalate carboligase, EC 4.1.1.47
   2 Glyoxylate + H+ => CO2 + 2 Hydroxy 3 oxopropanoate  (cytosol)
   Genes: WP_018962166.1

2. 2 hydroxy 3 oxopropionate reductase  NAD, EC 1.1.1, 1.1.1.60
   (R)-Glycerate + NAD+ <=> H+ + NADH + 2 Hydroxy 3 oxopropanoate  (cytosol)
   Genes: WP_010630676.1

3. Methyl cis aconitase
   2-Methylcitrate <=> Methylisocitrate  (cytosol)
   Genes: WP_010631141.1

4. Maltodextrin glucosidase  dextrin
   2 H2O + Dextrin => 2 D-Glucose  (cytosol)
   Genes: WP_010632786.1

5. B phosphoglucomutase, EC 5.4.2.6
   Beta D glucose 6 phosphate <=> Beta D Glucose 1 phosphate  (cytosol)
   Genes: WP_010632616.1

6. Succinate dehydrogenase
   FADH2 [cytosol] + 2 H+ [extracellular space] + Menaquinone 7 [cytosol] => FAD [cytosol] + 2 H+ [cytosol] + Menaquinol 7 [cytosol]
   Genes: WP_010630380.1 and WP_010630381.1 and WP_010630382.1

7. Tartrate decarboxylase, EC 4.1.1.73
   H+ + L-tartrate => CO2 + (R)-Glycerate  (cytosol)
   Genes: WP_010632414.1

Subsystem: Carbohydrates and related molecules